# Protein homeostasis > ubiquitin-proteasome system > ubiquitin-fold protein deconjugation > ubiquitin deconjugation > UCH deubiquitinase activities > deubiquitinase (UCH3)

Organism: Ceratophyllum demersum
Source: MapMan bin assignment (PLAZA 5.0)

Genes assigned to this bin (1):
- CDE11G0530

Identifier: 19.2.3.1.3.2
Parent bin: Protein homeostasis > ubiquitin-proteasome system > ubiquitin-fold protein deconjugation > ubiquitin deconjugation > UCH deubiquitinase activities
